Glutathione biosynthesis in Giardia lamblia ATCC 50803

Class: Sulfur metabolism. Proteins placed by automatic annotation (unreviewed entries).

Sub-pathway: glutathione from L-cysteine and L-glutamate
Step 1 of 2: glutamate--cysteine ligase (EC 6.3.2.2). Genes: GL50803_0016001 (A8BN69)
  L-cysteine + L-glutamate + ATP = gamma-L-glutamyl-L-cysteine + ADP + phosphate + H(+) [RHEA:13285]

Not placed at a step:
Other members. Genes: GL50803_0015429 (A8B2A4)
